Organism: Cohnella candida. Proteins placed by automatic annotation (unreviewed entries).

Sub-pathway: L-homocysteine from S-adenosyl-L-homocysteine
Step 1 of 1: adenosylhomocysteinase (EC 3.13.2.1). Genes: ahcY (EAV92_03925, A0A3G3JUE4)
  S-adenosyl-L-homocysteine + H2O = L-homocysteine + adenosine [RHEA:21708]

Pathway: L-homocysteine biosynthesis (amino-acid biosynthesis) in Cohnella candida.
